AGORA2 Leclercia adecarboxylata ATCC 23216 NBRC 102595: Vitamin B12 metabolism
Organism: Leclercia adecarboxylata ATCC 23216 NBRC 102595
11 reactions and 5 genes.
Reactions are grouped by the subsystem they have in other AGORA2 strains.

reaction | equation | compartment | EC | gene rule | PMID
Cobinamide adenyltransferase | ATP + Cobinamide + H+ <=> Adenosyl cobinamide + triphosphate(5-) | cytoplasm | 2.5.1.17 | GLAD_RS21200 | -
Adenosyl cobinamide kinase | Adenosyl cobinamide + ATP => Adenosyl cobinamide phosphate + ADP + H+ | cytoplasm | 2.7.1.156 | - | -
Adenosyl cobinamide phosphate guanyltransferase | Adenosyl cobinamide phosphate + GTP + H+ => Adenosine-GDP-cobinamide + Diphosphate | cytoplasm | 2.7.1.156 | - | -
Adenosylcobalamin 5-phosphate synthase | Adenosine-GDP-cobinamide + N1-(alpha-D-ribosyl)-5,6-dimethylbenzimidazole => Adenosylcobalamin + GMP + H+ | cytoplasm | 3.1.3.73 | - | -
Oxygen Independent coproporphyrinogen-III oxidase | 2 S-Adenosyl-L-methionine + Coproporphyrinogen III => 2 CO2 + 2 5-Deoxyadenosine + 2 L-methionine + Protoporphyrinogen IX | cytoplasm | 1.3.99.22 | GLAD_RS11075 | -
protoporphyrinogen oxidase (anaerobic) | 3 Fumarate + Protoporphyrinogen IX => Protoporphyrin + 3 Succinate | cytoplasm | 1.3.3.4 | GLAD_RS11965 | -
cob(I)yrinic acid a,c-diamide adenosyltransferase | ATP + Cob(I)yrinate a,c diamide + H+ => Adenosyl cobyrinate diamide + triphosphate(5-) | cytoplasm | 2.5.1.17 | GLAD_RS21200 | -
alpha-ribazole 5-phosphate phosphatase | N1-(5-Phospho-alpha-D-ribosyl)-5,6-dimethylbenzimidazole + H2O => phosphate + N1-(alpha-D-ribosyl)-5,6-dimethylbenzimidazole | cytoplasm | 3.1.3.- | - | -
sirohydrochlorin ferrochelatase | Fe2+ + sirohydrochlorin => 3 H+ + Siroheme | cytoplasm | 2.1.1.107, 1.3.1.76, 4.99.1.4 | GLAD_RS12630 or GLAD_RS15705 | -
S adenosyl L methionine uroporphyrinogen III C methyltransferase | S-Adenosyl-L-methionine + Uroporphyrinogen III <=> S-Adenosyl-L-homocysteine + H+ + Precorrin 1 | cytoplasm | - | GLAD_RS12630 or GLAD_RS15705 | -
S adenosyl L methionine precorrin 1 C methyltransferase | S-Adenosyl-L-methionine + Precorrin 1 <=> S-Adenosyl-L-homocysteine + dihydrosirohydrochlorin | cytoplasm | - | GLAD_RS12630 or GLAD_RS15705 | -

Genes: GLAD_RS21200, GLAD_RS11075, GLAD_RS12630, GLAD_RS15705, GLAD_RS11965